Solute transport > primary active transport > V-type ATPase complex
Digitaria exilis, MapMan bin assignment (PLAZA 5.0)

Identifier: 24.1.1
Parent bin: Solute transport > primary active transport
Child terms with annotated genes: Solute transport > primary active transport > V-type ATPase complex > membrane V0 subcomplex (16); Solute transport > primary active transport > V-type ATPase complex > peripheral V1 subcomplex (26); Solute transport > primary active transport > V-type ATPase complex > assembly factor (VMA21) (3)

Solute transport > primary active transport > V-type ATPase complex > membrane V0 subcomplex (16):
Dexi3A01G0004130, Dexi3A01G0008250, Dexi3B01G0004160, Dexi3B01G0008300, Dexi5A01G0018510, Dexi5A01G0019900, Dexi5A01G0031680, Dexi5A01G0039610, Dexi5B01G0018780, Dexi5B01G0031890, Dexi5B01G0031900, Dexi5B01G0039270, Dexi8A01G0004520, Dexi8B01G0003950, Dexi9A01G0041210, Dexi9B01G0040320

Solute transport > primary active transport > V-type ATPase complex > peripheral V1 subcomplex (26):
- Dexi1A01G0006040
- Dexi1A01G0009520
- Dexi1A01G0032060
- Dexi1B01G0005730
- Dexi1B01G0009150
- Dexi1B01G0031030
- Dexi2A01G0006930
- Dexi2A01G0029520
- Dexi2B01G0006420
- Dexi2B01G0028400
- Dexi3A01G0003900
- Dexi3A01G0020830
- Dexi3B01G0003930
- Dexi3B01G0021350
- Dexi4A01G0015770
- Dexi4A01G0019810
- Dexi4B01G0019330
- Dexi5A01G0001020
- Dexi5B01G0001450
- Dexi5B01G0022430
- Dexi6A01G0005350
- Dexi6B01G0004980
- Dexi7A01G0017870
- Dexi7B01G0018520
- DexiUA01G0007920
- DexiUA01G0019510

Solute transport > primary active transport > V-type ATPase complex > assembly factor (VMA21) (3):
- Dexi2A01G0025680
- Dexi2B01G0024260
- Dexi7B01G0019270
